Protein glycosylation in Ustilago hordei

Class: Protein modification. Proteins placed by automatic annotation (unreviewed entries).

Member: UDP-N-acetylglucosamine--dolichyl-phosphate N-acetylglucosaminephosphotransferase (EC 2.7.8.15). Genes: UHOR_05631 (I2FU73)
  a di-trans,poly-cis-dolichyl phosphate + UDP-N-acetyl-alpha-D-glucosamine = an N-acetyl-alpha-D-glucosaminyl-diphospho-di-trans,poly-cis-dolichol + UMP [RHEA:13289]
Member: dolichyldiphosphatase (EC 3.6.1.43). Genes: UHOR_06172 (I2FUP6)
  a di-trans,poly-cis-dolichyl diphosphate + H2O = a di-trans,poly-cis-dolichyl phosphate + phosphate + H(+) [RHEA:14385]
Member: dolichyl-phosphate-mannose--protein mannosyltransferase (EC 2.4.1.109). Genes: UHOR_08752 (I2FPA1), UHOR_08273 (I2FSK4)
  a di-trans,poly-cis-dolichyl beta-D-mannosyl phosphate + L-seryl-[protein] = 3-O-(alpha-D-mannosyl)-L-seryl-[protein] + a di-trans,poly-cis-dolichyl phosphate + H(+) [RHEA:17377]
  a di-trans,poly-cis-dolichyl beta-D-mannosyl phosphate + L-threonyl-[protein] = 3-O-(alpha-D-mannosyl)-L-threonyl-[protein] + a di-trans,poly-cis-dolichyl phosphate + H(+) [RHEA:53396]
Member: dolichyl-phosphate beta-D-mannosyltransferase (EC 2.4.1.83). Genes: UHOR_03351 (I2FNR9)
  a di-trans,poly-cis-dolichyl phosphate + GDP-alpha-D-mannose = a di-trans,poly-cis-dolichyl beta-D-mannosyl phosphate + GDP [RHEA:21184]
Member: dolichyl-diphosphooligosaccharide--protein glycotransferase (EC 2.4.99.18). Genes: UHOR_08123 (I2FS89)
  a di-trans,poly-cis-dolichyl diphosphooligosaccharide + L-asparaginyl-[protein] = N(4)-(oligosaccharide-(1->4)-N-acetyl-beta-D-glucosaminyl-(1->4)-N-acetyl-beta-D-glucosaminyl)-L-asparaginyl-[protein] + a di-trans,poly-cis-dolichyl diphosphate + H(+) [RHEA:22980]
Member: GDP-Man:Man1GlcNAc2-PP-dolichol alpha-1,3-mannosyltransferase (EC 2.4.1.132); GDP-Man:Man2GlcNAc2-PP-dolichol alpha-1,6-mannosyltransferase (EC 2.4.1.257). Genes: UHOR_04242 (I2G133)
  a beta-D-Man-(1->4)-beta-D-GlcNAc-(1->4)-alpha-D-GlcNAc-diphospho-di-trans,poly-cis-dolichol + GDP-alpha-D-mannose = an alpha-D-Man-(1->3)-beta-D-Man-(1->4)-beta-D-GlcNAc-(1->4)-alpha-D-GlcNAc-diphospho-di-trans,poly-cis-dolichol + GDP + H(+) [RHEA:29515]
  an alpha-D-Man-(1->3)-beta-D-Man-(1->4)-beta-D-GlcNAc-(1->4)-alpha-D-GlcNAc-diphospho-di-trans,poly-cis-dolichol + GDP-alpha-D-mannose = an alpha-D-Man-(1->3)-[alpha-D-Man-(1->6)]-beta-D-Man-(1->4)-beta-D-GlcNAc-(1->4)-alpha-D-GlcNAc-diphospho-di-trans,poly-cis-dolichol + GDP + H(+) [RHEA:29519]
Member: dolichyl-P-Man:Man5GlcNAc2-PP-dolichol alpha-1,3-mannosyltransferase (EC 2.4.1.258). Genes: UHOR_08794 (I2FPC0)
  an alpha-D-Man-(1->2)-alpha-D-Man-(1->2)-alpha-D-Man-(1->3)-[alpha-D-Man-(1->6)]-beta-D-Man-(1->4)-beta-D-GlcNAc-(1->4)-alpha-D-GlcNAc-diphospho-di-trans,poly-cis-dolichol + a di-trans,poly-cis-dolichyl beta-D-mannosyl phosphate = an alpha-D-Man-(1->2)-alpha-D-Man-(1->2)-alpha-D-Man-(1->3)-[alpha-D-Man-(1->3)-alpha-D-Man-(1->6)]-beta-D-Man-(1->4)-beta-D-GlcNAc-(1->4)-alpha-D-GlcNAc-diphospho-di-trans,poly-cis-dolichol + a di-trans,poly-cis-dolichyl phosphate + H(+) [RHEA:29527]
Member: dolichyl-P-Man:Man7GlcNAc2-PP-dolichol alpha-1,6-mannosyltransferase (EC 2.4.1.260). Genes: UHOR_00523 (I2G4H4)
  an alpha-D-Man-(1->2)-alpha-D-Man-(1->2)-alpha-D-Man-(1->3)-[alpha-D-Man-(1->2)-alpha-D-Man-(1->3)-alpha-D-Man-(1->6)]-beta-D-Man-(1->4)-beta-D-GlcNAc-(1->4)-alpha-D-GlcNAc-diphospho-di-trans,poly-cis-dolichol + a di-trans,poly-cis-dolichyl beta-D-mannosyl phosphate = an alpha-D-Man-(1->2)-alpha-D-Man-(1->2)-alpha-D-Man-(1->3)-[alpha-D-Man-(1->2)-alpha-D-Man-(1->3)-[alpha-D-Man-(1->6)]-alpha-D-Man-(1->6)]-beta-D-Man-(1->4)-beta-D-GlcNAc-(1->4)-alpha-D-GlcNAc-diphospho-di-trans,poly-cis-dolichol + a di-trans,poly-cis-dolichyl phosphate + H(+) [RHEA:29535]
Member: dolichyl-P-Glc:Glc1Man9GlcNAc2-PP-dolichol alpha-1,3-glucosyltransferase (EC 2.4.1.265). Genes: UHOR_00941 (I2FVZ3)
  an alpha-D-Glc-(1->3)-alpha-D-Man-(1->2)-alpha-D-Man-(1->2)-alpha-D-Man-(1->3)-[alpha-D-Man-(1->2)-alpha-D-Man-(1->3)-[alpha-D-Man-(1->2)-alpha-D-Man-(1->6)]-alpha-D-Man-(1->6)]-beta-D-Man-(1->4)-beta-D-GlcNAc-(1->4)-alpha-D-GlcNAc-diphospho-di-trans,poly-cis-dolichol + a di-trans,poly-cis-dolichyl beta-D-glucosyl phosphate = an alpha-D-Glc-(1->3)-alpha-D-Glc-(1->3)-alpha-D-Man-(1->2)-alpha-D-Man-(1->2)-alpha-D-Man-(1->3)-[alpha-D-Man-(1->2)-alpha-D-Man-(1->3)-[alpha-D-Man-(1->2)-alpha-D-Man-(1->6)]-alpha-D-Man-(1->6)]-beta-D-Man-(1->4)-beta-D-GlcNAc-(1->4)-alpha-D-GlcNAc-diphospho-di-trans,poly-cis-dolichol + a di-trans,poly-cis-dolichyl phosphate + H(+) [RHEA:31307]
Member: ditrans,polycis-polyprenyl diphosphate synthase [(2E,6E)-farnesyl diphosphate specific] (EC 2.5.1.87). Genes: UHOR_07567 (I2FQJ4)
  n isopentenyl diphosphate + (2E,6E)-farnesyl diphosphate = a di-trans,poly-cis-polyprenyl diphosphate + n diphosphate [RHEA:53008]
Member: dolichyl-phosphate-mannose--protein mannosyltransferase (EC 2.4.1.109). Genes: UHOR_07846 (I2FTM1)
  a di-trans,poly-cis-dolichyl beta-D-mannosyl phosphate + L-threonyl-[protein] = 3-O-(alpha-D-mannosyl)-L-threonyl-[protein] + a di-trans,poly-cis-dolichyl phosphate + H(+) [RHEA:53396]
  a di-trans,poly-cis-dolichyl beta-D-mannosyl phosphate + L-seryl-[protein] = 3-O-(alpha-D-mannosyl)-L-seryl-[protein] + a di-trans,poly-cis-dolichyl phosphate + H(+) [RHEA:17377]
Other members. Genes: UHOR_08641 (I2FQ40), UHOR_07366 (I2FR68), UHOR_07500 (I2FRH8), UHOR_07147 (I2FTB2), UHOR_05039 (I2FYE5), UHOR_04049 (I2G0N9), UHOR_02734 (I2G286), UHOR_02240 (I2G3B3)
